Pathway: Streptomycin biosynthesis - Desulfovibrio fairfieldensis
KEGG pathway dfi00521
Organism: Desulfovibrio fairfieldensis (Prokaryotes > Bacteria > Thermodesulfobacteriota > Desulfovibrio)
Genes are placed on KEGG's reference pathway by orthology. The organism may not use every step.
Class: Metabolism > Biosynthesis of other secondary metabolites

[dTDP-L-Rha biosynthesis, Glc-1P => dTDP-L-Rha (module M00793, complete in this genome)]
(1) D-Glucose 1-phosphate => dTDP-glucose. dTTP + D-Glucose 1-phosphate <=> Diphosphate + dTDP-glucose (R02328, EC 2.7.7.24). Catalysed by glucose-1-phosphate thymidylyltransferase: AXF13_07130.
(2) dTDP-glucose => dTDP-4-oxo-6-deoxy-D-glucose. dTDP-glucose <=> dTDP-4-oxo-6-deoxy-D-glucose + H2O (R06513, EC 4.2.1.46). Catalysed by dTDP-glucose 4,6-dehydratase: AXF13_07125.
(3) dTDP-4-oxo-6-deoxy-D-glucose <=> dTDP-4-dehydro-beta-L-rhamnose (R06514, EC 5.1.3.13). Catalysed by dTDP-4-dehydrorhamnose 3,5-epimerase: AXF13_07135, AXF13_02900.
(4) dTDP-4-dehydro-beta-L-rhamnose => dTDP-L-rhamnose. dTDP-L-rhamnose + NADP+ <=> dTDP-4-dehydro-beta-L-rhamnose + NADPH + H+ (R02777, EC 1.1.1.133). Catalysed by dTDP-4-dehydrorhamnose reductase: AXF13_03225.

[Further reactions]
- D-Glucose 1-phosphate <=> D-Glucose 6-phosphate (R08639, EC 5.4.2.2). Catalysed by phosphoglucomutase: AXF13_06185.
- 1D-myo-Inositol 3-phosphate => myo-Inositol. 1D-myo-Inositol 3-phosphate + H2O <=> myo-Inositol + Orthophosphate (R01187, EC 3.1.3.25). Catalysed by myo-inositol-1(or 4)-monophosphatase: AXF13_06425.
- D-Glucose => D-Glucose 6-phosphate. ATP + D-Glucose <=> ADP + D-Glucose 6-phosphate (R00299, EC 2.7.1.2). Catalysed by glucokinase: AXF13_04475.

[Modules complete in this genome]
- dTDP-L-Rha biosynthesis, Glc-1P => dTDP-L-Rha (M00793)
